One subsystem of KBase model GCF_000024625.1, a genome-scale metabolic model of Methanocaldococcus vulcanius M7: 11 reactions and 6 genes.
The model file names no subsystems; reactions are grouped by the subsystem or pathway that their identifiers have in BiGG, VMH, KEGG or MetaCyc, so a group may be only a fragment of its pathway.

- NADP + Pantoate <=> NADPH + H+ + 2-Dehydropantoate in the cytosol. (R)-Pantoate:NADP+ 2-oxidoreductase (EC 1.1.1.169), encoded by ilvC.
- NADPH + H+ + ALCTT <=> NADP + 2,3-Dihydroxy-isovalerate in the cytosol. 2,3-Dihydroxy-3-methylbutanoate:NADP+ oxidoreductase (isomerizing) (EC 1.1.1.86), encoded by ilvC.
- 2,3-Dihydroxy-isovalerate => H2O + 3-Methyl-2-oxobutanoate in the cytosol. 2,3-Dihydroxy-3-methylbutanoate hydro-lyase (EC 4.2.1.9), encoded by ilvD.
- beta-Alanine + Pantoate => H2O + PAN in the cytosol. Pantothenate amidohydrolase (EC 3.5.1.22), no gene assigned.
- ATP + PAN <=> ADP + H+ + 4-phosphopantothenate in the cytosol. ATP:pantothenate 4'-phosphotransferase (EC 2.7.1.33), encoded by METVU_RS01795.
- CTP + L-Cysteine + 4-phosphopantothenate => PPi + CMP + 2 H+ + (R)-4'-Phosphopantothenoyl-L-cysteine in the cytosol. (R)-4'-Phosphopantothenate:L-cysteine ligase (EC 6.3.2.5), encoded by coaBC.
- H+ + (R)-4'-Phosphopantothenoyl-L-cysteine => CO2 + Phosphopantetheine in the cytosol. N-[(R)-4'-Phosphopantothenoyl]-L-cysteine carboxy-lyase (EC 4.1.1.36), encoded by coaBC.
- ATP + Phosphopantetheine <=> PPi + Dephospho-CoA in the cytosol. ATP:pantetheine-4'-phosphate adenylyltransferase (EC 2.7.7.3), encoded by METVU_RS00935.
- ATP + Dephospho-CoA => ADP + CoA + H+ in the cytosol. ATP:dephospho-CoA 3'-phosphotransferase (EC 2.7.1.24), encoded by METVU_RS02075.
- 2 H+ + Phosphopantetheine + apo-ACP => H2O + ACP in the cytosol. [Acyl-carrier-protein] 4'-pantetheine-phosphohydrolase (EC 3.1.4.14), no gene assigned.
- ATP + L-Cysteine + 4-phosphopantothenate => PPi + AMP + 2 H+ + (R)-4'-Phosphopantothenoyl-L-cysteine in the cytosol. (R)-4'-Phosphopantothenate:L-cysteine ligase (EC 6.3.2.5, 6.3.2.51), encoded by coaBC.

Subsystem: Pantothenate and CoA biosynthesis